acetaldehyde biosynthesis II

Organism: Solanum melongena
Source: EggplantCyc enzyme list, placed on PMN pathways by enzyme name (computationally predicted pathway/genome database)

Identifier: PWY-6330
Synonyms: PDH-bypass; ligt-dark transition acetaldehyde biosynthesis
Pathway class: Acetaldehyde Biosynthesis; Phytoalexin Biosynthesis
Expected taxonomic range: Viridiplantae
Expected taxonomic range: Viridiplantae
References: PMID 19698964, 16666209, 16665586, 19538397

Summary (from the reference record of this pathway):
Acetaldehyde is one of the products that are released by plants into the atmosphere. This compound is reactive and of immense interest to atmospheric chemists, who are not able to account for large amounts of biogenic acetaldehyde [PMID 19538397]. Two models that explain the biosynthesis of acetaldehyde have been proposed. According to the model depicted here, which is related to light-dark transition, acetaldehyde is produced as a correction for imbalance in the cytosolic and mitochondrial pyruvate concentrations. This pathway premises on the hypothesis that the acetaldehyde is synthesized in the leaf itself by the action of tissue localized pyruvate decarboxylase, which is usually present in the leaf veins and petioles [PMID 19698964]. This pathway is similar to the (pyruvate dehydrogenase) PDH-bypass pathway for acetaldehyde that has been studied in the context of pollen development.

Steps:
1. H+ + pyruvate => acetaldehyde + CO2 (EC 4.1.1.1; RXN-6161)
   enzyme: pyruvate decarboxylase, encoded by SME2.5_00183.1_G00017.1, SME2.5_08611.1_G00006.1

Genes (2): SME2.5_00183.1_G00017.1, SME2.5_08611.1_G00006.1
